Tetrahydrofolate biosynthesis in Marinomonas profundimaris

Class: Cofactor biosynthesis. Proteins placed by automatic annotation (unreviewed entries).

Sub-pathway: 2-amino-4-hydroxy-6-hydroxymethyl-7,8-dihydropteridine diphosphate from 7,8-dihydroneopterin triphosphate
Step 3 of 4: dihydroneopterin aldolase (EC 4.1.2.25); 7,8-dihydroneopterin epimerase (EC 5.1.99.8). Genes: folB (D104_03890, W1RY60)
  7,8-dihydroneopterin = 6-hydroxymethyl-7,8-dihydropterin + glycolaldehyde [RHEA:10540]
  7,8-dihydroneopterin = 7,8-dihydromonapterin [RHEA:45328]

Sub-pathway: 7,8-dihydrofolate from 2-amino-4-hydroxy-6-hydroxymethyl-7,8-dihydropteridine diphosphate and 4-aminobenzoate
Step 1 of 2: dihydropteroate synthase (EC 2.5.1.15). Genes: folP (D104_04020, W1S1B3)
  (7,8-dihydropterin-6-yl)methyl diphosphate + 4-aminobenzoate = 7,8-dihydropteroate + diphosphate [RHEA:19949]
Step 2 of 2: tetrahydrofolate synthase (EC 6.3.2.17); dihydrofolate synthase (EC 6.3.2.12). Genes: D104_02500 (W1S4N0)
  (6S)-5,6,7,8-tetrahydrofolyl-(gamma-L-Glu)(n) + L-glutamate + ATP = (6S)-5,6,7,8-tetrahydrofolyl-(gamma-L-Glu)(n+1) + ADP + phosphate + H(+) [RHEA:10580]
  7,8-dihydropteroate + L-glutamate + ATP = 7,8-dihydrofolate + ADP + phosphate + H(+) [RHEA:23584]
  (6R)-5,10-methylenetetrahydrofolyl-(gamma-L-Glu)(n) + L-glutamate + ATP = (6R)-5,10-methylenetetrahydrofolyl-(gamma-L-Glu)(n+1) + ADP + phosphate + H(+) [RHEA:51912]
  10-formyltetrahydrofolyl-(gamma-L-Glu)(n) + L-glutamate + ATP = 10-formyltetrahydrofolyl-(gamma-L-Glu)(n+1) + ADP + phosphate + H(+) [RHEA:51904]

Sub-pathway: 5,6,7,8-tetrahydrofolate from 7,8-dihydrofolate
Step 1 of 1: dihydrofolate reductase (EC 1.5.1.3). Genes: D104_06490 (W1RZE6)
  (6S)-5,6,7,8-tetrahydrofolate + NADP(+) = 7,8-dihydrofolate + NADPH + H(+) [RHEA:15009]

Not placed at a step:
Other members. Genes: D104_17935 (W1RN53)
